Glycolysis in Hyphomonas polymorpha PS728

Class: Carbohydrate degradation. Proteins placed by automatic annotation (unreviewed entries).

Sub-pathway: D-glyceraldehyde 3-phosphate and glycerone phosphate from D-glucose
Step 2 of 4: glucose-6-phosphate isomerase (EC 5.3.1.9). Genes: pgi (HPO_19148, A0A062VEZ3)
  alpha-D-glucose 6-phosphate = beta-D-fructose 6-phosphate [RHEA:11816]

Sub-pathway: D-glyceraldehyde 3-phosphate from glycerone phosphate
Step 1 of 1: triose-phosphate isomerase (EC 5.3.1.1). Genes: tpiA (HPO_13632, A0A062V6L4)
  D-glyceraldehyde 3-phosphate = dihydroxyacetone phosphate [RHEA:18585]

Sub-pathway: pyruvate from D-glyceraldehyde 3-phosphate
Step 2 of 5: phosphoglycerate kinase (EC 2.7.2.3). Genes: pgk (HPO_05085, A0A062VJF0)
  (2R)-3-phosphoglycerate + ATP = (2R)-3-phospho-glyceroyl phosphate + ADP [RHEA:14801]
Step 3 of 5: phosphoglycerate mutase (2,3-diphosphoglycerate-dependent) (EC 5.4.2.11); phosphoglycerate mutase (2,3-diphosphoglycerate-independent) (EC 5.4.2.12). Genes: gpmA (HPO_08823, A0A062VJ73)
  (2R)-2-phosphoglycerate = (2R)-3-phosphoglycerate [RHEA:15901]
Step 4 of 5: phosphopyruvate hydratase (EC 4.2.1.11). Genes: eno (HPO_06298, A0A062VKJ1)
  (2R)-2-phosphoglycerate = phosphoenolpyruvate + H2O [RHEA:10164]
Step 5 of 5: pyruvate kinase (EC 2.7.1.40). Genes: HPO_18290 (A0A062VE84)
  pyruvate + ATP = phosphoenolpyruvate + ADP + H(+) [RHEA:18157]

Not placed at a step:
Other members. Genes: HPO_05090 (A0A062VM24)
